Organism: Oryza brachyantha
Source: MapMan bin assignment (PLAZA 5.0)

Genes assigned to this bin (2):
- LOC102702932 (DNA-directed RNA polymerases IV and V subunit 2-like)
- OB08G14500

MapMan bin: RNA biosynthesis > DNA-dependent RNA polymerase (Pol) complexes > Pol IV catalytic components > subunit 2
Identifier: 15.1.4.2
Parent bin: RNA biosynthesis > DNA-dependent RNA polymerase (Pol) complexes > Pol IV catalytic components
